# External stimuli response > pathogen > pattern-triggered immunity (PTI) network > fungal elicitor response > CERK1-LYK5 chitin receptor complex > component LYK5

Organism: Beta vulgaris subsp. vulgaris
Source: MapMan bin assignment (MapMan store resource 534)

Genes assigned to this bin (1):
- bv7_166430_zjey

Identifier: 26.9.1.2.1.1
Parent bin: External stimuli response > pathogen > pattern-triggered immunity (PTI) network > fungal elicitor response > CERK1-LYK5 chitin receptor complex
